GMP biosynthesis in Solilutibacter silvestris

Class: Purine metabolism. Proteins placed by automatic annotation (unreviewed entries).

Sub-pathway: GMP from XMP (L-Gln route)
Step 1 of 1: GMP synthase (glutamine-hydrolyzing) (EC 6.3.5.2). Genes: guaA (Lysil_2064, A0A2K1PYM6)
  XMP + L-glutamine + ATP + H2O = GMP + L-glutamate + AMP + diphosphate + 2 H(+) [RHEA:11680]
